Organism: Sphingomonas prati. Proteins placed by automatic annotation (unreviewed entries).

Other members. Genes: efp (FHS99_002525, A0A7W9BTV8)

Pathway: polypeptide chain elongation (protein biosynthesis) in Sphingomonas prati.
